Valine, leucine and isoleucine degradation - Athene noctua (little owl)
KEGG pathway anoc00280
Organism: Athene noctua (little owl) (Eukaryotes > Animals > Birds > Strigiformes)
Derived from the reference map by orthology, which does not show that the pathway is active here.
Only part of this genome's gene assignments is listed here.
Class: Metabolism > Amino acid metabolism

Leucine degradation, leucine => acetoacetate + acetyl-CoA (module M00036, complete in this genome):
Step 1: L-Leucine <=> 4-Methyl-2-oxopentanoate. L-Leucine + 2-Oxoglutarate <=> 4-Methyl-2-oxopentanoate + L-Glutamate (R01090, EC 2.6.1.42). Catalysed by branched-chain amino acid aminotransferase: BCAT1 (141959018).
Step 2: 4-Methyl-2-oxopentanoate + Enzyme N6-(lipoyl)lysine => [Dihydrolipoyllysine-residue (2-methylpropanoyl)transferase] S-(3-methylbutanoyl)dihydrolipoyllysine. 4-Methyl-2-oxopentanoate + Thiamin diphosphate <=> 3-Methyl-1-hydroxybutyl-ThPP + CO2 (R07601, EC 1.2.4.4). Catalysed by 2-oxoisovalerate dehydrogenase E1 component subunit alpha: BCKDHA (141972741). Then: 3-Methyl-1-hydroxybutyl-ThPP + Enzyme N6-(lipoyl)lysine <=> [Dihydrolipoyllysine-residue (2-methylpropanoyl)transferase] S-(3-methylbutanoyl)dihydrolipoyllysine + Thiamin diphosphate (R07602, EC 1.2.4.4). Catalysed by 2-oxoisovalerate dehydrogenase E1 component subunit alpha: BCKDHA.
Step 3: [Dihydrolipoyllysine-residue (2-methylpropanoyl)transferase] S-(3-methylbutanoyl)dihydrolipoyllysine => 3-Methylbutanoyl-CoA + Enzyme N6-(dihydrolipoyl)lysine. 3-Methylbutanoyl-CoA + Enzyme N6-(dihydrolipoyl)lysine <=> CoA + [Dihydrolipoyllysine-residue (2-methylpropanoyl)transferase] S-(3-methylbutanoyl)dihydrolipoyllysine (R04097, EC 2.3.1.168). Catalysed by 2-oxoisovalerate dehydrogenase E2 component (dihydrolipoyl transacylase): DBT (141960719).
Step 4: Enzyme N6-(dihydrolipoyl)lysine => Enzyme N6-(lipoyl)lysine. Enzyme N6-(dihydrolipoyl)lysine + NAD+ <=> Enzyme N6-(lipoyl)lysine + NADH + H+ (R07618, EC 1.8.1.4). Catalysed by dihydrolipoyl dehydrogenase: DLD (141959368).
Step 5: From the product of step 3: 3-Methylbutanoyl-CoA => 3-Methylcrotonyl-CoA. 3-Methylbutanoyl-CoA + FAD <=> 3-Methylcrotonyl-CoA + FADH2 (R04095, EC 1.3.8.7). Catalysed by acyl-CoA dehydrogenase: ACADM (141960481).
Step 6: 3-Methylcrotonyl-CoA => 3-Methylglutaconyl-CoA. Reaction R04138.
Step 7: 3-Methylglutaconyl-CoA <=> (S)-3-Hydroxy-3-methylglutaryl-CoA. (S)-3-Hydroxy-3-methylglutaryl-CoA <=> 3-Methylglutaconyl-CoA + H2O (R02085, EC 4.2.1.18). Catalysed by methylglutaconyl-CoA hydratase: AUH (141973334).
Step 8: (S)-3-Hydroxy-3-methylglutaryl-CoA => Acetoacetate. (S)-3-Hydroxy-3-methylglutaryl-CoA <=> Acetyl-CoA + Acetoacetate (R01360, EC 4.1.3.4). Catalysed by hydroxymethylglutaryl-CoA lyase: HMGCLL1 (141955987), HMGCL (141969868).

Propanoyl-CoA metabolism, propanoyl-CoA => succinyl-CoA (module M00741, partly present):
Step 1: Propanoyl-CoA => (S)-Methylmalonyl-CoA. ATP + Propanoyl-CoA + HCO3- <=> ADP + Orthophosphate + (S)-Methylmalonyl-CoA (R01859, EC 6.4.1.3). Catalysed by propionyl-CoA carboxylase alpha subunit: PCCA (141962599); propionyl-CoA carboxylase beta subunit: PCCB (141963017).
Step 2: (S)-Methylmalonyl-CoA <=> (R)-Methylmalonyl-CoA. Reaction R02765.
Step 3: (R)-Methylmalonyl-CoA <=> Succinyl-CoA (R00833, EC 5.4.99.2). Catalysed by methylmalonyl-CoA mutase: MMUT (141955886).

Further reactions:
  3-Methyl-2-oxobutanoic acid + Thiamin diphosphate => 2-Methyl-1-hydroxypropyl-ThPP. 3-Methyl-2-oxobutanoic acid + Thiamin diphosphate <=> 2-Methyl-1-hydroxypropyl-ThPP + CO2 (R07599, EC 1.2.4.4). Catalysed by 2-oxoisovalerate dehydrogenase E1 component subunit alpha: BCKDHA.
  2-Methyl-1-hydroxypropyl-ThPP + Enzyme N6-(lipoyl)lysine <=> [Dihydrolipoyllysine-residue (2-methylpropanoyl)transferase] S-(2-methylpropanoyl)dihydrolipoyllysine + Thiamin diphosphate (R07600, EC 1.2.4.4). Catalysed by 2-oxoisovalerate dehydrogenase E1 component subunit alpha: BCKDHA.
  (S)-3-Methyl-2-oxopentanoic acid + Thiamin diphosphate => 2-Methyl-1-hydroxybutyl-ThPP. (S)-3-Methyl-2-oxopentanoic acid + Thiamin diphosphate <=> 2-Methyl-1-hydroxybutyl-ThPP + CO2 (R07603, EC 1.2.4.4). Catalysed by 2-oxoisovalerate dehydrogenase E1 component subunit alpha: BCKDHA.
  Enzyme N6-(lipoyl)lysine + 2-Methyl-1-hydroxybutyl-ThPP => [Dihydrolipoyllysine-residue (2-methylpropanoyl)transferase] S-(2-methylbutanoyl)dihydrolipoyllysine + Thiamin diphosphate. 2-Methyl-1-hydroxybutyl-ThPP + Enzyme N6-(lipoyl)lysine <=> [Dihydrolipoyllysine-residue (2-methylpropanoyl)transferase] S-(2-methylbutanoyl)dihydrolipoyllysine + Thiamin diphosphate (R07604, EC 1.2.4.4). Catalysed by 2-oxoisovalerate dehydrogenase E1 component subunit alpha: BCKDHA.
  [Dihydrolipoyllysine-residue (2-methylpropanoyl)transferase] S-(2-methylbutanoyl)dihydrolipoyllysine => (S)-2-Methylbutanoyl-CoA + Enzyme N6-(dihydrolipoyl)lysine. (S)-2-Methylbutanoyl-CoA + Enzyme N6-(dihydrolipoyl)lysine <=> CoA + [Dihydrolipoyllysine-residue (2-methylpropanoyl)transferase] S-(2-methylbutanoyl)dihydrolipoyllysine (R03174, EC 2.3.1.168). Catalysed by 2-oxoisovalerate dehydrogenase E2 component (dihydrolipoyl transacylase): DBT.
  (S)-2-Methylbutanoyl-CoA => 2-Methylbut-2-enoyl-CoA. (S)-2-Methylbutanoyl-CoA + Acceptor <=> 2-Methylbut-2-enoyl-CoA + Reduced acceptor (R03172, EC 1.3.8.1, 1.3.8.5, 1.3.8.7). Catalysed by butyryl-CoA dehydrogenase: ACADS (141967464); acyl-CoA dehydrogenase: ACADM; short-chain 2-methylacyl-CoA dehydrogenase: ACADSB (141961194).
  2-Methylbut-2-enoyl-CoA => (2S,3S)-3-Hydroxy-2-methylbutanoyl-CoA. (2S,3S)-3-Hydroxy-2-methylbutanoyl-CoA <=> 2-Methylbut-2-enoyl-CoA + H2O (R04204, EC 4.2.1.17). Catalysed by enoyl-CoA hydratase: ECHS1 (141968976); enoyl-CoA hydratase / 3-hydroxyacyl-CoA dehydrogenase / 3,2-trans-enoyl-CoA isomerase: EHHADH (141963356); enoyl-CoA hydratase / long-chain 3-hydroxyacyl-CoA dehydrogenase: HADHA (141955637).
  (2S,3S)-3-Hydroxy-2-methylbutanoyl-CoA <=> 2-Methylacetoacetyl-CoA. (2S,3S)-3-Hydroxy-2-methylbutanoyl-CoA + NAD+ <=> 2-Methylacetoacetyl-CoA + NADH + H+ (R04203, EC 1.1.1.35). Catalysed by 3-hydroxyacyl-CoA dehydrogenase: HADH (141960282); enoyl-CoA hydratase / 3-hydroxyacyl-CoA dehydrogenase / 3,2-trans-enoyl-CoA isomerase: EHHADH.
  2-Methylacetoacetyl-CoA => Propanoyl-CoA + Acetyl-CoA. Propanoyl-CoA + Acetyl-CoA <=> CoA + 2-Methylacetoacetyl-CoA (R00927, EC 2.3.1.16). Catalysed by acetyl-CoA acyltransferase 2: ACAA2 (141973238); acetyl-CoA acyltransferase: HADHB (141955662); acetyl-CoA acyltransferase 1: ACAA1 (141957804).
  Acetyl-CoA <=> Acetoacetyl-CoA. 2 Acetyl-CoA <=> CoA + Acetoacetyl-CoA (R00238, EC 2.3.1.16, 2.3.1.9). Catalysed by acetyl-CoA C-acetyltransferase: ACAT2 (141956259), ACAT1 (141965025); acetyl-CoA acyltransferase 2: ACAA2; acetyl-CoA acyltransferase: HADHB; acetyl-CoA acyltransferase 1: ACAA1.
  Acetyl-CoA + Acetoacetyl-CoA => (S)-3-Hydroxy-3-methylglutaryl-CoA. (S)-3-Hydroxy-3-methylglutaryl-CoA + CoA <=> Acetyl-CoA + H2O + Acetoacetyl-CoA (R01978, EC 2.3.3.10). Catalysed by hydroxymethylglutaryl-CoA synthase: HMGCS2 (141961384), HMGCS1 (141973954).
  [Dihydrolipoyllysine-residue (2-methylpropanoyl)transferase] S-(2-methylpropanoyl)dihydrolipoyllysine => 2-Methylpropanoyl-CoA + Enzyme N6-(dihydrolipoyl)lysine. 2-Methylpropanoyl-CoA + Enzyme N6-(dihydrolipoyl)lysine <=> CoA + [Dihydrolipoyllysine-residue (2-methylpropanoyl)transferase] S-(2-methylpropanoyl)dihydrolipoyllysine (R02662, EC 2.3.1.168). Catalysed by 2-oxoisovalerate dehydrogenase E2 component (dihydrolipoyl transacylase): DBT.
  2-Methylpropanoyl-CoA => 2-Methylprop-2-enoyl-CoA. 2-Methylpropanoyl-CoA + Acceptor <=> 2-Methylprop-2-enoyl-CoA + Reduced acceptor (R02661, EC 1.3.8.1, 1.3.8.5, 1.3.8.7). Catalysed by butyryl-CoA dehydrogenase: ACADS; acyl-CoA dehydrogenase: ACADM; short-chain 2-methylacyl-CoA dehydrogenase: ACADSB.
  2-Methylprop-2-enoyl-CoA => (S)-3-Hydroxyisobutyryl-CoA. 2-Methylprop-2-enoyl-CoA + H2O <=> (S)-3-Hydroxyisobutyryl-CoA (R04224, EC 4.2.1.17). Catalysed by enoyl-CoA hydratase: ECHS1; enoyl-CoA hydratase / 3-hydroxyacyl-CoA dehydrogenase / 3,2-trans-enoyl-CoA isomerase: EHHADH; enoyl-CoA hydratase / long-chain 3-hydroxyacyl-CoA dehydrogenase: HADHA.
  (S)-3-Hydroxyisobutyryl-CoA => (S)-3-Hydroxyisobutyrate. (S)-3-Hydroxyisobutyryl-CoA + H2O <=> CoA + (S)-3-Hydroxyisobutyrate (R05064, EC 3.1.2.4). Catalysed by 3-hydroxyisobutyryl-CoA hydrolase: HIBCH (141962454).
  (S)-3-Hydroxyisobutyrate <=> (S)-Methylmalonate semialdehyde. (S)-3-Hydroxyisobutyrate + NAD+ <=> (S)-Methylmalonate semialdehyde + NADH + H+ (R05066, EC 1.1.1.31). Catalysed by 3-hydroxyisobutyrate dehydrogenase: HIBADH (141957106).
  (S)-Methylmalonate semialdehyde => Methylmalonate. (S)-Methylmalonate semialdehyde + NAD+ + H2O <=> Methylmalonate + NADH + H+ (R03869, EC 1.2.1.3). Catalysed by aldehyde dehydrogenase (NAD+): ALDH2 (141967459), ALDH3A2 (141968516); aldehyde dehydrogenase family 9 member A1: ALDH9A1 (141960805); aldehyde dehydrogenase family 7 member A1: ALDH7A1 (141973186).
  (S)-Methylmalonate semialdehyde => Methylmalonate. Methylmalonate + Hydrogen peroxide <=> (S)-Methylmalonate semialdehyde + Oxygen + H2O (R03871, EC 1.2.3.1). Catalysed by aldehyde oxidase: AOX1 (141962554).
  3-Methylcrotonyl-CoA <=> 3-Hydroxyisovaleryl-CoA. 3-Hydroxyisovaleryl-CoA <=> 3-Methylcrotonyl-CoA + H2O (R04137, EC 4.2.1.17). Catalysed by enoyl-CoA hydratase: ECHS1; enoyl-CoA hydratase / 3-hydroxyacyl-CoA dehydrogenase / 3,2-trans-enoyl-CoA isomerase: EHHADH; enoyl-CoA hydratase / long-chain 3-hydroxyacyl-CoA dehydrogenase: HADHA.
  Acetoacetate <=> Acetoacetyl-CoA. Succinyl-CoA + Acetoacetate <=> Succinate + Acetoacetyl-CoA (R00410, EC 2.8.3.5). Catalysed by 3-oxoacid CoA-transferase: OXCT1 (141973968).
  Acetoacetate => Acetoacetyl-CoA. ATP + Acetoacetate + CoA <=> AMP + Diphosphate + Acetoacetyl-CoA (R01357, EC 6.2.1.16). Catalysed by acetoacetyl-CoA synthetase: AACS (141967404).
  L-Valine <=> 3-Methyl-2-oxobutanoic acid. L-Valine + 2-Oxoglutarate <=> 3-Methyl-2-oxobutanoic acid + L-Glutamate (R01214, EC 2.6.1.42). Catalysed by branched-chain amino acid aminotransferase: BCAT1.
  (R)-3-Amino-2-methylpropanoate <=> 2-Methyl-3-oxopropanoate. (R)-3-Amino-2-methylpropanoate + Pyruvate <=> 2-Methyl-3-oxopropanoate + L-Alanine (R02050, EC 2.6.1.40). Catalysed by alanine-glyoxylate transaminase / (R)-3-amino-2-methylpropionate-pyruvate transaminase: AGXT2 (141973783).
  2-Methyl-3-oxopropanoate => Propanoyl-CoA. 2-Methyl-3-oxopropanoate + CoA + NAD+ <=> Propanoyl-CoA + CO2 + NADH + H+ (R00922, EC 1.2.1.27). Catalysed by malonate-semialdehyde dehydrogenase (acetylating) / methylmalonate-semialdehyde dehydrogenase: ALDH6A1 (141962182).
  L-Isoleucine <=> (S)-3-Methyl-2-oxopentanoic acid. L-Isoleucine + 2-Oxoglutarate <=> (S)-3-Methyl-2-oxopentanoic acid + L-Glutamate (R02199, EC 2.6.1.42). Catalysed by branched-chain amino acid aminotransferase: BCAT1.
  L-3-Aminoisobutanoate <=> (S)-Methylmalonate semialdehyde. L-3-Aminoisobutanoate + 2-Oxoglutarate <=> (S)-Methylmalonate semialdehyde + L-Glutamate (R04188, EC 2.6.1.22). Catalysed by 4-aminobutyrate aminotransferase / (S)-3-amino-2-methylpropionate transaminase: ABAT (141966397).

Modules complete in this genome:
  Leucine degradation, leucine => acetoacetate + acetyl-CoA (M00036)
